A KEGG organism pathway
Organism: Chitinophaga agri (Prokaryotes > Bacteria > Bacteroidota > Chitinophaga)
Derived from the reference map by orthology, which does not show that the pathway is active here.

## Reaction sequence 1
1) Uracil <=> 5,6-Dihydrouracil. 5,6-Dihydrouracil + NAD+ <=> Uracil + NADH + H+ (R00977, EC 1.3.1.1). Catalysed by dihydropyrimidine dehydrogenase (NAD+) subunit PreT: GWR21_06520; dihydropyrimidine dehydrogenase (NAD+) subunit PreA: preA (GWR21_06515).
2) 5,6-Dihydrouracil <=> 3-Ureidopropionate. 5,6-Dihydrouracil + H2O <=> 3-Ureidopropionate (R02269, EC 3.5.2.2). Catalysed by dihydropyrimidinase: hydA (GWR21_06530).
3) 3-Ureidopropionate => beta-Alanine. 3-Ureidopropionate + H2O <=> beta-Alanine + CO2 + Ammonia (R00905, EC 3.5.1.6). Catalysed by beta-ureidopropionase: GWR21_06525.
4) New starting compound: Thymine <=> (R)-5,6-Dihydrothymine. (R)-5,6-Dihydrothymine + NAD+ <=> Thymine + NADH + H+ (R11026, EC 1.3.1.1). Catalysed by dihydropyrimidine dehydrogenase (NAD+) subunit PreT: GWR21_06520; dihydropyrimidine dehydrogenase (NAD+) subunit PreA: preA.
5) (R)-5,6-Dihydrothymine <=> (R)-3-Ureidoisobutyrate. (R)-5,6-Dihydrothymine + H2O <=> (R)-3-Ureidoisobutyrate (R03055, EC 3.5.2.2). Catalysed by dihydropyrimidinase: hydA.
6) (R)-3-Ureidoisobutyrate => (R)-3-Amino-2-methylpropanoate. (R)-3-Ureidoisobutyrate + H2O <=> (R)-3-Amino-2-methylpropanoate + CO2 + Ammonia (R04666, EC 3.5.1.6). Catalysed by beta-ureidopropionase: GWR21_06525.

## Reaction sequence 2
1) UDP => dUDP. dUDP + Thioredoxin disulfide + H2O <=> Thioredoxin + UDP (R02018, EC 1.17.4.1). Catalysed by ribonucleoside-diphosphate reductase alpha chain: GWR21_04615, GWR21_06590, GWR21_25320; ribonucleoside-diphosphate reductase beta chain: GWR21_06585, GWR21_25325.
2) dUDP <=> dUTP. ATP + dUDP <=> ADP + dUTP (R02331, EC 2.7.4.6). Catalysed by nucleoside-diphosphate kinase: GWR21_07950.
3) dUTP => dUMP. dUTP + H2O <=> dUMP + Diphosphate (R02100, EC 3.6.1.23). Catalysed by dUTP diphosphatase: dut (GWR21_21485).
4) dUMP => dTMP. dUMP + 5,10-Methylenetetrahydrofolate <=> Dihydrofolate + dTMP (R02101, EC 2.1.1.45). Catalysed by thymidylate synthase: GWR21_11750.
5) dTMP => dTDP. ATP + dTMP <=> ADP + dTDP (R02094, EC 2.7.4.9). Catalysed by dTMP kinase: tmk (GWR21_18805).
6) dTDP <=> dTTP. ATP + dTDP <=> ADP + dTTP (R02093, EC 2.7.4.6). Catalysed by nucleoside-diphosphate kinase: GWR21_07950.

## Reaction sequence 3
1) UMP <=> UDP. ATP + UMP <=> ADP + UDP (R00158, EC 2.7.4.22). Catalysed by uridylate kinase: GWR21_19985.
2) UDP <=> UTP. ATP + UDP <=> ADP + UTP (R00156, EC 2.7.4.6). Catalysed by nucleoside-diphosphate kinase: GWR21_07950.
3) UTP => CTP. ATP + UTP + Ammonia <=> ADP + Orthophosphate + CTP (R00571, EC 6.3.4.2). Catalysed by CTP synthase: GWR21_12535. Alternatively: ATP + UTP + L-Glutamine + H2O <=> ADP + Orthophosphate + CTP + L-Glutamate (R00573, EC 6.3.4.2). Catalysed by CTP synthase: GWR21_12535.
4) CTP <=> CDP. ATP + CDP <=> ADP + CTP (R00570, EC 2.7.4.6). Catalysed by nucleoside-diphosphate kinase: GWR21_07950.

## Reaction sequence 4
1) ADP => dADP. dADP + Thioredoxin disulfide + H2O <=> Thioredoxin + ADP (R02017, EC 1.17.4.1). Catalysed by ribonucleoside-diphosphate reductase alpha chain: GWR21_04615, GWR21_06590, GWR21_25320; ribonucleoside-diphosphate reductase beta chain: GWR21_06585, GWR21_25325.
2) dADP => dATP. ATP + dADP <=> ADP + dATP (R01137, EC 2.7.4.6). Catalysed by nucleoside-diphosphate kinase: GWR21_07950.
3) New starting compound: GDP => dGDP. dGDP + Thioredoxin disulfide + H2O <=> GDP + Thioredoxin (R02019, EC 1.17.4.1). Catalysed by ribonucleoside-diphosphate reductase alpha chain: GWR21_04615, GWR21_06590, GWR21_25320; ribonucleoside-diphosphate reductase beta chain: GWR21_06585, GWR21_25325.
4) dGDP => dGTP. ATP + dGDP <=> ADP + dGTP (R01857, EC 2.7.4.6). Catalysed by nucleoside-diphosphate kinase: GWR21_07950.
5) New starting compound: CDP => dCDP. dCDP + Thioredoxin disulfide + H2O <=> Thioredoxin + CDP (R02024, EC 1.17.4.1). Catalysed by ribonucleoside-diphosphate reductase alpha chain: GWR21_04615, GWR21_06590, GWR21_25320; ribonucleoside-diphosphate reductase beta chain: GWR21_06585, GWR21_25325.
6) dCDP <=> dCTP. ATP + dCDP <=> ADP + dCTP (R02326, EC 2.7.4.6). Catalysed by nucleoside-diphosphate kinase: GWR21_07950.
7) New starting compound: UDP => dUDP. Reaction R02018 (GWR21_04615, GWR21_06590, GWR21_25320, GWR21_06585, GWR21_25325), as in step 1 of reaction sequence 2.
8) dUDP <=> dUTP. Reaction R02331 (GWR21_07950), as in step 2 of reaction sequence 2.

## Reaction sequence 5
1) L-Glutamine => Carbamoyl phosphate. 2 ATP + L-Glutamine + HCO3- + H2O <=> 2 ADP + Orthophosphate + L-Glutamate + Carbamoyl phosphate (R00575, EC 6.3.5.5). Catalysed by carbamoyl-phosphate synthase large subunit: carB (GWR21_20190); carbamoyl-phosphate synthase small subunit: carA (GWR21_23635).
2) Carbamoyl phosphate => N-Carbamoyl-L-aspartate. Carbamoyl phosphate + L-Aspartate <=> Orthophosphate + N-Carbamoyl-L-aspartate (R01397, EC 2.1.3.2). Catalysed by aspartate carbamoyltransferase catalytic subunit: GWR21_08035.
3) N-Carbamoyl-L-aspartate <=> (S)-Dihydroorotate. (S)-Dihydroorotate + H2O <=> N-Carbamoyl-L-aspartate (R01993, EC 3.5.2.3). Catalysed by dihydroorotase: GWR21_07405, GWR21_11785, GWR21_14715.
4) (S)-Dihydroorotate <=> Orotate. (S)-Dihydroorotate + Quinone <=> Orotate + Hydroquinone (R01868, EC 1.3.5.2). Catalysed by dihydroorotate dehydrogenase: GWR21_15510.
5) Orotate + 5-Phospho-alpha-D-ribose 1-diphosphate <=> Orotidine 5'-phosphate. Orotidine 5'-phosphate + Diphosphate <=> Orotate + 5-Phospho-alpha-D-ribose 1-diphosphate (R01870, EC 2.4.2.10). Catalysed by orotate phosphoribosyltransferase: GWR21_10880.
6) Orotidine 5'-phosphate => UMP. Orotidine 5'-phosphate <=> UMP + CO2 (R00965, EC 4.1.1.23). Catalysed by orotidine-5'-phosphate decarboxylase: pyrF (GWR21_26415).

## Further reactions
- 3-Oxopropanoate => 3-Hydroxypropanoate. 3-Hydroxypropanoate + NADP+ <=> 3-Oxopropanoate + NADPH + H+ (R09289, EC 1.1.1.-). Catalysed by 3-hydroxy acid dehydrogenase / malonic semialdehyde reductase: GWR21_14030.
- Uracil => UMP. UMP + Diphosphate <=> Uracil + 5-Phospho-alpha-D-ribose 1-diphosphate (R00966, EC 2.4.2.9). Catalysed by uracil phosphoribosyltransferase: upp (GWR21_21535); pyrimidine operon attenuation protein / uracil phosphoribosyltransferase: pyrR (GWR21_08040), GWR21_09600.
- UMP => Uridine. UMP + H2O <=> Uridine + Orthophosphate (R00963, EC 3.1.3.5). Catalysed by 5'/3'-nucleotidase: surE (GWR21_14535), surE (GWR21_26095).
- Uridine <=> Uracil. Uridine + Orthophosphate <=> Uracil + alpha-D-Ribose 1-phosphate (R01876, EC 2.4.2.3). Catalysed by uridine phosphorylase: GWR21_01380.
- dUMP => dUDP. ATP + dUMP <=> ADP + dUDP (R02098, EC 2.7.4.9). Catalysed by dTMP kinase: tmk.
- dUMP => Deoxyuridine. dUMP + H2O <=> Deoxyuridine + Orthophosphate (R02102, EC 3.1.3.5). Catalysed by 5'/3'-nucleotidase: surE.
- Deoxyuridine => dUMP. ATP + Deoxyuridine <=> ADP + dUMP (R02099, EC 2.7.1.21). Catalysed by thymidine kinase: GWR21_23050.
- Deoxyuridine <=> Uracil. Deoxyuridine + Orthophosphate <=> Uracil + 2-Deoxy-D-ribose 1-phosphate (R02484, EC 2.4.2.3). Catalysed by uridine phosphorylase: GWR21_01380.
- dTMP => Thymidine. dTMP + H2O <=> Thymidine + Orthophosphate (R01569, EC 3.1.3.5). Catalysed by 5'/3'-nucleotidase: surE.
- Thymidine => dTMP. ATP + Thymidine <=> ADP + dTMP (R01567, EC 2.7.1.21). Catalysed by thymidine kinase: GWR21_23050.
- dTTP => dTMP. dTTP + H2O <=> dTMP + Diphosphate (R11323, EC 3.6.1.-). Catalysed by nucleoside triphosphate pyrophosphatase: maf (GWR21_25200).
- UTP => UMP. UTP + H2O <=> UMP + Diphosphate (R00662, EC 3.6.1.-). Catalysed by nucleoside triphosphate pyrophosphatase: maf.
- CTP => CMP. CTP + H2O <=> CMP + Diphosphate (R00515, EC 3.6.1.-). Catalysed by nucleoside triphosphate pyrophosphatase: maf.
- CMP => Cytidine. CMP + H2O <=> Cytidine + Orthophosphate (R00511, EC 3.1.3.5). Catalysed by 5'/3'-nucleotidase: surE.
- CMP <=> CDP. ATP + CMP <=> ADP + CDP (R00512, EC 2.7.4.25). Catalysed by CMP/dCMP kinase: GWR21_12595.
- dCMP => Deoxycytidine. dCMP + H2O <=> Deoxycytidine + Orthophosphate (R01664, EC 3.1.3.5). Catalysed by 5'/3'-nucleotidase: surE.
- Deoxycytidine => dCMP. ATP + Deoxycytidine <=> ADP + dCMP (R01666, EC 2.7.1.74). Catalysed by deoxyadenosine/deoxycytidine kinase: GWR21_13750.
- dCMP <=> dCDP. ATP + dCMP <=> ADP + dCDP (R01665, EC 2.7.4.25). Catalysed by CMP/dCMP kinase: GWR21_12595.
- 2'-Deoxy-5-hydroxymethylcytidine-5'-diphosphate => 2'-Deoxy-5-hydroxymethylcytidine-5'-triphosphate. 2'-Deoxy-5-hydroxymethylcytidine-5'-diphosphate + ATP <=> 2'-Deoxy-5-hydroxymethylcytidine-5'-triphosphate + ADP (R00139, EC 2.7.4.6). Catalysed by nucleoside-diphosphate kinase: GWR21_07950.
- Deoxycytidine => Deoxyuridine. Deoxycytidine + H2O <=> Deoxyuridine + Ammonia (R02485, EC 3.5.4.5). Catalysed by cytidine deaminase: cdd (GWR21_11675).
- dCTP => dUTP. dCTP + H2O <=> dUTP + Ammonia (R02325, EC 3.5.4.13). Catalysed by dCTP deaminase: GWR21_11090.
- Cytidine => Uridine. Cytidine + H2O <=> Uridine + Ammonia (R01878, EC 3.5.4.5). Catalysed by cytidine deaminase: cdd.
- 3'-UMP => Uridine. 3'-UMP + H2O <=> Uridine + Orthophosphate (R01877, EC 3.1.3.6). Catalysed by 5'/3'-nucleotidase: surE.
- 3'-CMP => Cytidine. 3'-CMP + H2O <=> Cytidine + Orthophosphate (R02370, EC 3.1.3.6). Catalysed by 5'/3'-nucleotidase: surE.

## Compounds on the reference map, across all species
UDP; DNA; RNA; CMP; CTP; L-Glutamine; UTP; Urea; beta-Alanine; UMP; Uracil; CDP; 5-Phospho-alpha-D-ribose 1-diphosphate; Carbamoyl phosphate; Thymine; Thymidine; 3-Oxopropanoate; dCMP; Orotate; Uridine; (S)-Dihydroorotate; dTDP; dTMP; dUMP; Cytosine; Malonate; 5,6-Dihydrouracil; N-Carbamoyl-L-aspartate; dCTP; dTTP; dUTP; Cytidine; Deoxyuridine; 2-Deoxy-D-ribose 1-phosphate; dCDP; Barbiturate; Deoxycytidine; 3',5'-Cyclic CMP; 3-Hydroxypropanoate; Orotidine 5'-phosphate; Pseudouridine 5'-phosphate; (R)-3-Amino-2-methylpropanoate; dUDP; 3'-UMP; Carbamate; Pseudouridine; Methylmalonate; 2',3'-Cyclic CMP; 2',3'-Cyclic UMP; 5-Methylcytosine; 3-Ureidopropionate; 5-Hydroxymethyldeoxycytidylate; 5-Methylbarbiturate; 3'-CMP; P1,P4-Bis(5'-uridyl) tetraphosphate; 2'-Deoxy-5-hydroxymethylcytidine-5'-diphosphate; 2'-Deoxy-5-hydroxymethylcytidine-5'-triphosphate; 3-Oxo-3-ureidopropanoate; (Z)-3-Ureidoacrylate peracid; (Z)-3-Peroxyaminoacrylate; Aminoacrylate; Ureidoacrylate; 3-Oxo-3-ureidoisobutyrate; (R)-5,6-Dihydrothymine; (R)-3-Ureidoisobutyrate; 3',5'-Cyclic UMP

The pathway described above: Pyrimidine metabolism - Chitinophaga agri
KEGG pathway chih00240
Class: Metabolism > Nucleotide metabolism

## Modules complete in this genome
- Pyrimidine degradation, uracil => beta-alanine, thymine => 3-aminoisobutanoate (M00046)
- Pyrimidine ribonucleotide biosynthesis, UMP => UDP/UTP,CDP/CTP (M00052)
- Deoxyribonucleotide biosynthesis, ADP/GDP/CDP/UDP => dATP/dGTP/dCTP/dUTP (M00053)
- Pyrimidine deoxyribonucleotide biosynthesis, UDP => dTTP (M00938)

## Related pathways
- Pentose phosphate pathway; Arginine biosynthesis; Alanine, aspartate and glutamate metabolism; Valine, leucine and isoleucine degradation; beta-Alanine metabolism
